XMP biosynthesis via de novo pathway in Bicyclus anynana

Class: Purine metabolism. Proteins placed by automatic annotation (unreviewed entries).

Sub-pathway: XMP from IMP
Step 1 of 1: IMP dehydrogenase (EC 1.1.1.205). Genes: LOC112048707 (A0A6J1N2L5)
  IMP + NAD(+) + H2O = XMP + NADH + H(+) [RHEA:11708]
